MapMan bin: Cytoskeleton organisation > microfilament network > actin polymerisation > Arp2/3 actin polymerization initiation complex
Species: Lactuca sativa
Database: MapMan bin assignment (PLAZA 5.0)
Identifier: 20.2.2.1
Parent bin: Cytoskeleton organisation > microfilament network > actin polymerisation
Child terms with annotated genes: Cytoskeleton organisation > microfilament network > actin polymerisation > Arp2/3 actin polymerization initiation complex > component Arp2 (1); Cytoskeleton organisation > microfilament network > actin polymerisation > Arp2/3 actin polymerization initiation complex > component Arp3 (2); Cytoskeleton organisation > microfilament network > actin polymerisation > Arp2/3 actin polymerization initiation complex > component ArpC1 (1); Cytoskeleton organisation > microfilament network > actin polymerisation > Arp2/3 actin polymerization initiation complex > component ArpC2 (2); Cytoskeleton organisation > microfilament network > actin polymerisation > Arp2/3 actin polymerization initiation complex > component ArpC3 (2); Cytoskeleton organisation > microfilament network > actin polymerisation > Arp2/3 actin polymerization initiation complex > component ArpC4 (1); Cytoskeleton organisation > microfilament network > actin polymerisation > Arp2/3 actin polymerization initiation complex > component ArpC5 (1)

Cytoskeleton organisation > microfilament network > actin polymerisation > Arp2/3 actin polymerization initiation complex > component Arp2 (1):
Lsat_1_v5_gn_2_94360

Cytoskeleton organisation > microfilament network > actin polymerisation > Arp2/3 actin polymerization initiation complex > component Arp3 (2):
- Lsat_1_v5_gn_4_2801
- Lsat_1_v5_gn_8_155161

Cytoskeleton organisation > microfilament network > actin polymerisation > Arp2/3 actin polymerization initiation complex > component ArpC1 (1):
- Lsat_1_v5_gn_4_52360

Cytoskeleton organisation > microfilament network > actin polymerisation > Arp2/3 actin polymerization initiation complex > component ArpC2 (2):
- Lsat_1_v5_gn_8_107580
- Lsat_1_v5_gn_1_75260

Cytoskeleton organisation > microfilament network > actin polymerisation > Arp2/3 actin polymerization initiation complex > component ArpC3 (2):
- Lsat_1_v5_gn_8_61340
- Lsat_1_v5_gn_7_44340

Cytoskeleton organisation > microfilament network > actin polymerisation > Arp2/3 actin polymerization initiation complex > component ArpC4 (1):
Lsat_1_v5_gn_1_72060

Cytoskeleton organisation > microfilament network > actin polymerisation > Arp2/3 actin polymerization initiation complex > component ArpC5 (1):
Lsat_1_v5_gn_4_46700
